Pathway: Mycolic acid biosynthesis - Oceanithermus profundus
KEGG pathway opr00074
Organism: Oceanithermus profundus (Prokaryotes > Bacteria > Deinococcota > Oceanithermus)
Derived from the reference map by orthology, which does not show that the pathway is active here.
Class: Metabolism > Lipid metabolism

Mycolic acids are alpha-alkyl, beta-hydroxy long-chain fatty acids, which are essential components of the cell walls of mycobacteria and related bacteria such as Nocardia and Rhodococcus. The structures of mycolic acids are composed of a meromycolic chain and an alpha-branch. Functional groups and carbon chain lengths vary depending on the genus, species and strain levels of bacteria. Corynebacteria also synthesize mycolic acids, called corynomycolic acids, which are shorter and less modified than mycobacterial mycolic acids. In mycobacteria, the biosynthetic pathway starts with de novo synthesis and elongation of fatty acids by FAS I and FAS II, respectively. FAS II products undergo further elongation, desaturation and modification to produce meromycolic acids, while carboxylation of very-long-chain acyl-CoA further elongated by FAS I yields carboxyacyl-CoA (alpha-branch). Mycolic beta-ketoester formed by condensation of the activated meromycolic chain and the carboxylated acyl chain, upon reduction, leads to the mature mycolate, TMM (trehalose monomycolate). Mycolyltransferase (Ag85) then catalyzes the transfer of a mycolate from TMM to the cell wall arabinogalactan and to other TMMs to form mAGP and TDM (trehalose dimycolate), respectively.

Reactions:
Malonyl-CoA + Acyl-carrier protein => Malonyl-[acyl-carrier protein]. Malonyl-CoA + Acyl-carrier protein <=> CoA + Malonyl-[acyl-carrier protein] (R01626, EC 2.3.1.39). Catalysed by [acyl-carrier-protein] S-malonyltransferase: Ocepr_1367.
Apo-[acyl-carrier protein] => Acyl-carrier protein. CoA + Apo-[acyl-carrier protein] <=> Adenosine 3',5'-bisphosphate + Acyl-carrier protein (R01625, EC 2.7.8.7). Catalysed by holo-[acyl-carrier protein] synthase: Ocepr_1570.

Compounds on the reference map, across all species:
Acetyl-CoA; D-Glucose; Malonyl-CoA; Acyl-carrier protein; alpha,alpha-Trehalose; Malonyl-[acyl-carrier protein]; Long-chain acyl-CoA; Apo-[acyl-carrier protein]; Long-chain acyl-[acyl-carrier protein]; Very-long-chain acyl-CoA; Glucose monomycolate; Very-long-chain alpha-carboxyacyl-CoA; Long-chain 3-oxoacyl-[acyl-carrier protein]; Long-chain (3R)-3-hydroxyacyl-[acyl-carrier protein]; Long-chain trans-2-enoyl-[acyl-carrier protein]; Very-long-chain acyl-[acyl-carrier protein]; Very-long-chain 3-oxoacyl-[acyl-carrier protein]; Very-long-chain (3R)-3-hydroxyacyl-[acyl-carrier protein]; Very-long-chain trans-2-enoyl-[acyl-carrier protein]; Ultra-long-chain mono-unsaturated acyl-[acyl-carrier protein]; Ultra-long-chain mono-unsaturated 3-oxo-fatty acyl-[acyl-carrier protein]; Ultra-long-chain mono-unsaturated (3R)-3-hydroxyacyl-[acyl-carrier protein]; Ultra-long-chain mono-unsaturated trans-2-enoyl-[acyl-carrier protein]; Ultra-long-chain di-unsaturated acyl-[acyl-carrier protein]; Ultra-long-chain di-unsaturated 3-oxo-fatty acyl-[acyl-carrier protein]; Ultra-long-chain di-unsaturated (3R)-3-hydroxyacyl-[acyl-carrier protein]; Ultra-long-chain di-unsaturated trans-2-enoyl-[acyl-carrier protein]; Meromycolic acid; Meromycoloyl-[acp Pks13]; Trehalose mycolic-beta-ketoester; Trehalose monomycolate; Trehalose dimycolate; Mycolic acid; mAGP

Related pathways:
Fatty acid biosynthesis; Starch and sucrose metabolism
